Methionine Metabolism in Mucilaginibacter paludis DSM 18603
Subsystem of EMBL GEMs Mucilaginibacter paludis DSM 18603, a genome-scale metabolic model of Mucilaginibacter paludis DSM 18603. It holds 19 reactions and 14 genes.
The model file names no subsystems; reactions are grouped by the subsystem or pathway that their identifiers have in BiGG, VMH, KEGG or MetaCyc, so a group may be only a fragment of its pathway.

- S-Adenosyl-L-homocysteine + H2O <=> Adenosine + L-Homocysteine in the cytosol. Adenosylhomocysteinase (EC 3.3.1.1), encoded by WP_008505197.1.
- L-Homocysteine + L-Serine => L-Cystathionine + H2O in the cytosol. Cystathionine beta synthase (EC 4.2.1.22), encoded by WP_008503741.1.
- L-Cystathionine + H2O => 2-Oxobutanoate + L-Cysteine + Ammonium in the cytosol. Cystathionine g lyase (EC 4.4.1.1), encoded by WP_008510674.1.
- L-Cysteine + O Acetyl L homoserine => Acetate + L-Cystathionine + H+ in the cytosol. Metb1 (EC 2.5.1.48), encoded by WP_008510674.1.
- L-Cysteine + O-Succinyl-L-homoserine => L-Cystathionine + H+ + Succinate in the cytosol. O-succinylhomoserine lyase (L-cysteine) (EC 2.5.1.48), encoded by WP_008510674.1 or (WP_008509508.1 and WP_008510674.1).
- 5-Methyltetrahydrofolate + L-Homocysteine => H+ + L-Methionine + 5,6,7,8-Tetrahydrofolate in the cytosol. Methionine synthase (EC 2.1.1.13), encoded by WP_008507210.1.
- ATP + H2O + L-Methionine => S-Adenosyl-L-methionine + Phosphate + Diphosphate in the cytosol. Methionine adenosyltransferase (EC 2.5.1.6), encoded by WP_008507614.1.
- H2O + L-Methionine => 2-Oxobutanoate + Ammonium + Methanethiol in the cytosol. Methionine g lyase (EC 4.4.1.11), encoded by WP_008509508.1.
- Hydrogen peroxide + L-Methionine => H2O + L-Methionine Sulfoxide in the cytosol. Methionine oxidation (spontaneous), spontaneous (no gene).
- L-Methionine Sulfoxide + Reduced thioredoxin => H2O + L-Methionine + Oxidized thioredoxin in the cytosol. L-methionine-S-oxide reductase (EC 1.8.4.14), encoded by WP_008510375.1 or WP_008512297.1 or WP_085983327.1 or (WP_008505661.1 and WP_008510375.1).
- Hydrogen peroxide + L-Methionine => H2O + L-methionine-R-sulfoxide in the cytosol. Methionine oxidation 2 (spontaneous), spontaneous (no gene).
- L-methionine-R-sulfoxide + Reduced thioredoxin => H2O + L-Methionine + Oxidized thioredoxin in the cytosol. L-methionine-R-sulfoxide reductase (EC 1.8.4.14), encoded by WP_008508975.1 or WP_008512297.1.
- 5-Methyltetrahydrofolate + L-Homocysteine => L-Methionine + 5,6,7,8-Tetrahydrofolate in the cytosol. METS (EC 2.1.1.13), encoded by WP_008507210.1.
- S-Adenosyl-L-homocysteine + H2O => Adenine + S-Ribosyl-L-homocysteine in the cytosol. S-adenosylhomocysteine nucleosidase (EC 3.2.2.9), encoded by WP_008507221.1.
- Acetyl-CoA + L-Homoserine <=> CoA + O Acetyl L homoserine in the cytosol. Homoserine O trans acetylase (EC 2.3.1.31), encoded by WP_008510901.1 or WP_008510902.1.
- Hydrogen sulfide + O Acetyl L homoserine => Acetate + H+ + L-Homocysteine in the cytosol. O acetylhomoserine  thiol  lyase (EC 2.5.1.49), encoded by WP_008510674.1 or WP_008510902.1.
- L-Homoserine + Succinyl-CoA => CoA + O-Succinyl-L-homoserine in the cytosol. Homoserine O-succinyltransferase (EC 2.3.1.46), no gene assigned.
- Hydrogen sulfide + O-Succinyl-L-homoserine => H+ + L-Homocysteine + Succinate in the cytosol. O-succinylhomoserine lyase (H2S) (EC 2.5.1.48), encoded by WP_008510674.1 or WP_008510902.1.
- H2O + O-Succinyl-L-homoserine => 2-Oxobutanoate + H+ + Ammonium + Succinate in the cytosol. O succinylhomoserine lyase  elimination   reversible (EC 4.2.99.9), encoded by WP_008510674.1 or (WP_008509508.1 and WP_008510674.1).

Genes: WP_008505197.1, WP_008507221.1, WP_008510674.1, WP_008510902.1, WP_008503741.1, WP_008510901.1, WP_008507614.1, WP_008509508.1, WP_008507210.1, WP_008510375.1, WP_008512297.1, WP_085983327.1, WP_008505661.1, WP_008508975.1